One subsystem of Gut microbiome atlas model msp_0508, a genome-scale metabolic model of unclassified Bacteroidales (metagenomic species pangenome msp_0508): 18 reactions.
The model file names no subsystems; reactions are grouped by the subsystem or pathway that their identifiers have in BiGG, VMH, KEGG or MetaCyc, so a group may be only a fragment of its pathway.

reaction | equation | compartment | EC | gene rule | PMID
UDPglucose 4-epimerase | UDP-glucose <-> UDP-galactose | cytosol | 5.1.3.2 | - | -
UDP-D-galactopyranose furanomutase | UDP-galactose <-> UDP-D-galacto-1,4-furanose | cytosol | 5.4.99.9 | - | -
Galactosylglycerol galactohydrolase | H2O + Galactosylglycerol -> Glycerol + Galactose | cytosol | 3.2.1.22 | - | -
ATP:D-galactose 1-phosphotransferase | ATP + Galactose -> ADP + D-Galactose 1-phosphate | cytosol | 2.7.1.6 | - | -
1-alpha-D-Galactosyl-myo-inositol galactohydrolase | H2O + Galactinol -> Galactose + L-Inositol | cytosol | 3.2.1.22 | - | -
Epimelibiose galactohydrolase | H2O + Epimelibiose -> Galactose + D-Mannose | cytosol | 3.2.1.22 | - | -
Melibiitol galactohydrolase | H2O + Melibiitol -> Galactose + Sorbitol | cytosol | 3.2.1.22 | - | -
ATP:D-tagatose-6-phosphate 1-phosphotransferase | ATP + D-Tagatose 6-phosphate -> ADP + D-Tagatose 1,6-biphosphate | cytosol | 2.7.1.11, 2.7.1.144, 2.7.1.145, 2.7.1.56 | - | -
ITP:D-Tagatose 6-phosphate 1-phosphotransferase | ITP + D-Tagatose 6-phosphate <-> IDP + D-Tagatose 1,6-biphosphate | cytosol | 2.7.1.11 | - | -
CTP:D-Tagatose 6-phosphate 1-phosphotransferase | CTP + D-Tagatose 6-phosphate -> CDP + D-Tagatose 1,6-biphosphate | cytosol | 2.7.1.11 | - | -
UTP:D-Tagatose 6-phosphate 1-phosphotransferase | UTP + D-Tagatose 6-phosphate -> UDP + D-Tagatose 1,6-biphosphate | cytosol | 2.7.1.11 | - | -
ATP:2-dehydro-3-deoxy-galactonokinase | ATP + 2-Dehydro-3-deoxy-D-galactonate -> ADP + 2-Dehydro-3-deoxy-D-galactonate 6-phosphate | cytosol | 2.7.1.58 | - | -
a-galactosidase (stachyose) | H2O + Stachyose -> Galactose + Melitose | cytosol | 3.2.1.22 | - | -
Raffinose galactohydrolase | H2O + Melitose -> Sucrose + Galactose | cytosol | 3.2.1.22 | - | -
alpha-D-Glucoside glucohydrolase | H2O + Sucrose -> D-Glucose + D-Fructose | cytosol | 3.2.1.20, 3.2.1.26, 3.2.1.48 | - | -
rxn03838 | H2O + Manninotriose -> Galactose + Melibiose | cytosol | 3.2.1.22 | - | -
alpha-D-Glucoside glucohydrolase | H2O + Melibiose -> D-Glucose + Galactose | cytosol | 3.2.1.20, 3.2.1.22 | - | -
Protein-N(pai)-phosphohistidine:sugar N(pai)-phosphotransferase | H+ + Dulcose + Protein N-pros-phosphohistidine -> Galactitol 1-phosphate + Protein histidine | cytosol | 2.7.1.69 | - | -

Subsystem: Galactose metabolism